Pentose phosphate pathway in Lentzea fradiae

Class: Carbohydrate degradation. Proteins placed by automatic annotation (unreviewed entries).

Sub-pathway: D-glyceraldehyde 3-phosphate and beta-D-fructose 6-phosphate from D-ribose 5-phosphate and D-xylulose 5-phosphate (non-oxidative stage)
Step 2 of 3: transaldolase (EC 2.2.1.2). Genes: tal (SAMN05216553_110393, A0A1G7WHT7), tal (SAMN05216553_117186, A0A1G8AGU1)
  D-sedoheptulose 7-phosphate + D-glyceraldehyde 3-phosphate = D-erythrose 4-phosphate + beta-D-fructose 6-phosphate [RHEA:17053]

Sub-pathway: D-ribulose 5-phosphate from D-glucose 6-phosphate (oxidative stage)
Step 1 of 3: glucose-6-phosphate dehydrogenase (NADP(+)) (EC 1.1.1.49); glucose-6-phosphate dehydrogenase [NAD(P)(+)] (EC 1.1.1.363). Genes: zwf (SAMN05216553_117184, A0A1G8AGL0)
  D-glucose 6-phosphate + NADP(+) = 6-phospho-D-glucono-1,5-lactone + NADPH + H(+) [RHEA:15841]
Step 2 of 3: 6-phosphogluconolactonase (EC 3.1.1.31). Genes: pgl (SAMN05216553_117182, A0A1G8AGS9)
  6-phospho-D-glucono-1,5-lactone + H2O = 6-phospho-D-gluconate + H(+) [RHEA:12556]
Step 3 of 3: phosphogluconate dehydrogenase (NADP(+)-dependent, decarboxylating) (EC 1.1.1.44). Genes: SAMN05216553_113220 (A0A1G7YCM9)
  6-phospho-D-gluconate + NADP(+) = D-ribulose 5-phosphate + CO2 + NADPH [RHEA:10116]
